Arginine and proline metabolism - Delftia acidovorans
KEGG pathway dac00330
Organism: Delftia acidovorans (Prokaryotes > Bacteria > Betaproteobacteria > Delftia)
Projected from a reference pathway through KEGG orthologs, so not all of it need apply to this organism.
Class: Metabolism > Amino acid metabolism

[Proline biosynthesis, glutamate => proline (module M00015, complete in this genome)]
1. L-Glutamate => L-Glutamyl 5-phosphate. ATP + L-Glutamate <=> ADP + L-Glutamyl 5-phosphate (R00239, EC 2.7.2.11). Catalysed by glutamate 5-kinase: Daci_5483.
2. L-Glutamyl 5-phosphate => L-Glutamate 5-semialdehyde. L-Glutamate 5-semialdehyde + Orthophosphate + NADP+ <=> L-Glutamyl 5-phosphate + NADPH + H+ (R03313, EC 1.2.1.41). Catalysed by glutamate-5-semialdehyde dehydrogenase: Daci_6000.
3. L-Glutamate 5-semialdehyde <=> (S)-1-Pyrroline-5-carboxylate. L-Glutamate 5-semialdehyde <=> (S)-1-Pyrroline-5-carboxylate + H2O (R03314). Non-enzymatic.
4. (S)-1-Pyrroline-5-carboxylate <=> L-Proline. L-Proline + NADP+ <=> (S)-1-Pyrroline-5-carboxylate + NADPH + H+ (R01251, EC 1.5.1.2). Catalysed by pyrroline-5-carboxylate reductase: Daci_1017.

[Proline degradation, proline => glutamate (module M00970, complete in this genome)]
1. L-Proline => (S)-1-Pyrroline-5-carboxylate. L-Proline + Quinone <=> (S)-1-Pyrroline-5-carboxylate + Hydroquinone (R01253, EC 1.5.5.2). Catalysed by RHH-type transcriptional regulator, proline utilization regulon repressor / proline dehydrogenase / delta 1-pyrroline-5-carboxylate dehydrogenase: Daci_5941.
2. (S)-1-Pyrroline-5-carboxylate <=> L-Glutamate 5-semialdehyde. L-Glutamate 5-semialdehyde <=> (S)-1-Pyrroline-5-carboxylate + H2O (R03314). Non-enzymatic.
3. L-Glutamate 5-semialdehyde => L-Glutamate. L-Glutamate 5-semialdehyde + NADP+ + H2O <=> L-Glutamate + NADPH + H+ (R13148, EC 1.2.1.88). Catalysed by RHH-type transcriptional regulator, proline utilization regulon repressor / proline dehydrogenase / delta 1-pyrroline-5-carboxylate dehydrogenase: Daci_5941.

[Polyamine biosynthesis, arginine => agmatine => putrescine => spermidine (module M00133, partly present)]
1. L-Arginine => Agmatine. L-Arginine <=> Agmatine + CO2 (R00566, EC 4.1.1.19). Catalysed by arginine decarboxylase: Daci_2964.
2. Agmatine => Putrescine. Reaction R01157. No gene is listed for this step.
3. New starting compound: S-Adenosyl-L-methionine => S-Adenosylmethioninamine. Reaction R00178. No gene is listed for this step.
4. S-Adenosylmethioninamine + Putrescine => Spermidine. S-Adenosylmethioninamine + Putrescine <=> 5'-Methylthioadenosine + Spermidine (R01920, EC 2.5.1.16). Catalysed by spermidine synthase: Daci_0744, Daci_4785, Daci_5396.

[Further reactions]
N4-Acetylaminobutanal => 4-Acetamidobutanoate. N4-Acetylaminobutanal + NAD+ + H2O <=> 4-Acetamidobutanoate + NADH + H+ (R05050, EC 1.2.1.3). Catalysed by aldehyde dehydrogenase (NAD+): Daci_0333, Daci_4882.
(S)-1-Pyrroline-5-carboxylate <=> L-Proline. L-Proline + NAD+ <=> (S)-1-Pyrroline-5-carboxylate + NADH + H+ (R01248, EC 1.5.1.2). Catalysed by pyrroline-5-carboxylate reductase: Daci_1017.
L-Arginine => L-Ornithine. L-Arginine + H2O <=> L-Ornithine + Urea (R00551, EC 3.5.3.1). Catalysed by arginase: Daci_0681.
4-Guanidinobutanamide => 4-Guanidinobutanoate. 4-Guanidinobutanamide + H2O <=> 4-Guanidinobutanoate + Ammonia (R03180, EC 3.5.1.4). Catalysed by amidase: Daci_2827, Daci_3641, Daci_5308.
4-Aminobutyraldehyde => 4-Aminobutanoate. 4-Aminobutyraldehyde + NADP+ + H2O <=> 4-Aminobutanoate + NADPH + H+ (R01986, EC 1.2.1.3). Catalysed by aldehyde dehydrogenase (NAD+): Daci_0333, Daci_4882.
4-Aminobutyraldehyde => 4-Aminobutanoate. 4-Aminobutyraldehyde + NAD+ + H2O <=> 4-Aminobutanoate + NADH + H+ (R02549, EC 1.2.1.3). Catalysed by aldehyde dehydrogenase (NAD+): Daci_0333, Daci_4882.
Putrescine => N-Acetylputrescine. Acetyl-CoA + Putrescine <=> CoA + N-Acetylputrescine (R01154, EC 2.3.1.57). Catalysed by diamine N-acetyltransferase: Daci_2859.
Creatinine <=> Creatine. Creatinine + H2O <=> Creatine (R01884, EC 3.5.2.10). Catalysed by creatinine amidohydrolase: Daci_0589.
Creatinine => N-Methylhydantoin. Creatinine + H2O <=> N-Methylhydantoin + Ammonia (R02922, EC 3.5.4.21). Catalysed by cytosine/creatinine deaminase: Daci_4995.
N-Methylhydantoin <=> N-Carbamoylsarcosine. ATP + N-Methylhydantoin + 2 H2O <=> ADP + Orthophosphate + N-Carbamoylsarcosine (R03187, EC 3.5.2.14). Catalysed by N-methylhydantoinase A: Daci_5632; N-methylhydantoinase B: Daci_5631.
L-Glutamate 5-semialdehyde => L-Glutamate. L-Glutamate 5-semialdehyde + NAD+ + H2O <=> L-Glutamate + NADH + H+ (R00245, EC 1.2.1.88). Catalysed by RHH-type transcriptional regulator, proline utilization regulon repressor / proline dehydrogenase / delta 1-pyrroline-5-carboxylate dehydrogenase: Daci_5941.
(S)-1-Pyrroline-5-carboxylate => L-Glutamate. (S)-1-Pyrroline-5-carboxylate + NAD+ + 2 H2O <=> L-Glutamate + NADH + H+ (R00707, EC 1.2.1.88). Catalysed by RHH-type transcriptional regulator, proline utilization regulon repressor / proline dehydrogenase / delta 1-pyrroline-5-carboxylate dehydrogenase: Daci_5941.
L-Proline => Hydroxyproline. L-Proline + 2-Oxoglutarate + Oxygen <=> Hydroxyproline + Succinate + CO2 (R01252, EC 1.14.11.2). Catalysed by prolyl 4-hydroxylase: Daci_5284.
L-1-Pyrroline-3-hydroxy-5-carboxylate => Hydroxyproline. Hydroxyproline + NAD+ <=> L-1-Pyrroline-3-hydroxy-5-carboxylate + NADH + H+ (R03291, EC 1.5.1.2). Catalysed by pyrroline-5-carboxylate reductase: Daci_1017.
L-1-Pyrroline-3-hydroxy-5-carboxylate => Hydroxyproline. Hydroxyproline + NADP+ <=> L-1-Pyrroline-3-hydroxy-5-carboxylate + NADPH + H+ (R03293, EC 1.5.1.2). Catalysed by pyrroline-5-carboxylate reductase: Daci_1017.
L-4-Hydroxyglutamate semialdehyde => L-erythro-4-Hydroxyglutamate. L-erythro-4-Hydroxyglutamate + NADH + H+ <=> L-4-Hydroxyglutamate semialdehyde + NAD+ + H2O (R05051, EC 1.2.1.88). Catalysed by RHH-type transcriptional regulator, proline utilization regulon repressor / proline dehydrogenase / delta 1-pyrroline-5-carboxylate dehydrogenase: Daci_5941.
L-erythro-4-Hydroxyglutamate => (4R)-4-Hydroxy-2-oxoglutarate. L-erythro-4-Hydroxyglutamate + 2-Oxoglutarate <=> (4R)-4-Hydroxy-2-oxoglutarate + L-Glutamate (R05052, EC 2.6.1.1). Catalysed by aspartate aminotransferase: Daci_5769.
L-1-Pyrroline-3-hydroxy-5-carboxylate => L-erythro-4-Hydroxyglutamate. L-1-Pyrroline-3-hydroxy-5-carboxylate + NAD+ + 2 H2O <=> L-erythro-4-Hydroxyglutamate + NADH + H+ (R04444, EC 1.2.1.88). Catalysed by RHH-type transcriptional regulator, proline utilization regulon repressor / proline dehydrogenase / delta 1-pyrroline-5-carboxylate dehydrogenase: Daci_5941.
L-1-Pyrroline-3-hydroxy-5-carboxylate => L-erythro-4-Hydroxyglutamate. L-1-Pyrroline-3-hydroxy-5-carboxylate + NADP+ + 2 H2O <=> L-erythro-4-Hydroxyglutamate + NADPH + H+ (R04445, EC 1.2.1.88). Catalysed by RHH-type transcriptional regulator, proline utilization regulon repressor / proline dehydrogenase / delta 1-pyrroline-5-carboxylate dehydrogenase: Daci_5941.
1-Pyrroline-2-carboxylate => L-Proline. L-Proline + NAD+ <=> 1-Pyrroline-2-carboxylate + NADH + H+ (R01246, EC 1.5.1.1). Catalysed by 1-piperideine-2-carboxylate/1-pyrroline-2-carboxylate reductase [NAD(P)H]: Daci_2152.
1-Pyrroline-2-carboxylate => L-Proline. L-Proline + NADP+ <=> 1-Pyrroline-2-carboxylate + NADPH + H+ (R01249, EC 1.5.1.1). Catalysed by 1-piperideine-2-carboxylate/1-pyrroline-2-carboxylate reductase [NAD(P)H]: Daci_2152.
L-Ornithine <=> L-Proline. L-Ornithine <=> L-Proline + Ammonia (R00671, EC 4.3.1.12). Catalysed by ornithine cyclodeaminase: Daci_0682.

[Modules complete in this genome]
Proline biosynthesis, glutamate => proline (M00015)
Proline degradation, proline => glutamate (M00970)
